Vibrio-natriegens-ATCC_14048-LB (27410/27410-2020-group-project-group-7_vibrio-natriegens): Glycolysis / Gluconeogenesis
Organism: Vibrio natriegens NBRC 15636 = ATCC 14048 = DSM 759
24 reactions and 40 genes.
The model file names no subsystems; reactions are grouped by the subsystem or pathway that their identifiers have in BiGG, VMH, KEGG or MetaCyc, so a group may be only a fragment of its pathway.

1. Alcohol dehydrogenase (ethanol, NADP) (ALCD2y), EC 1.1.1.1, 1.1.1.184, 1.1.1.2
   Ethanol + NADP+ <=> Acetaldehyde + H+ + NADPH  (cytosol)
   Genes: WP_014234726.1 or WP_020335219.1

2. Enolase (ENO), EC 4.2.1.11
   D-Glycerate 2-phosphate <=> H2O + Phosphoenolpyruvate  (cytosol)
   Genes: WP_014232985.1

3. Pyruvate kinase (PYK), EC 2.7.1.40
   ADP + H+ + Phosphoenolpyruvate => ATP + Pyruvate  (cytosol)
   Genes: WP_014230734.1 or WP_014232490.1 or WP_020335623.1

4. L-lactate dehydrogenase (LDH_L), EC 1.1.1.27
   L-Lactate + NAD+ <=> H+ + NADH + Pyruvate  (cytosol)
   Genes: WP_014233519.1

5. Pyruvate dehydrogenase (PDH), EC 2.3.1.12
   CoA + NAD+ + Pyruvate => Acetyl-CoA + CO2 + NADH  (cytosol)
   Genes: WP_020336079.1 or (WP_014232944.1 and WP_014232946.1) or (WP_014234327.1 and WP_020334966.1) or (WP_020334975.1 and WP_020334977.1) or (WP_014232944.1 and WP_014232946.1 and WP_020333942.1)

6. Phosphoenolpyruvate synthase (PPS), EC 2.7.9.2
   ATP + H2O + Pyruvate => AMP + 2 H+ + Phosphoenolpyruvate + Phosphate  (cytosol)
   Genes: WP_020334436.1 or WP_020334978.1

7. Glycine-cleavage complex (GCCc), EC 1.8.1.4
   NAD+ + Dihydrolipolprotein => H+ + NADH + Lipoylprotein  (cytosol)
   Genes: WP_020336079.1

8. Phosphoglycerate mutase (PGM), EC 5.4.2.12
   D-Glycerate 2-phosphate <=> 3-Phospho-D-glycerate  (cytosol)
   Genes: WP_014233217.1 or WP_020334227.1

9. Phosphoglycerate kinase (PGK), EC 2.7.2.3
   3-Phospho-D-glycerate + ATP <=> 3-Phospho-D-glyceroyl phosphate + ADP  (cytosol)
   Genes: WP_014233019.1

10. Glyceraldehyde-3-phosphate dehydrogenase (GAPD), EC 1.2.1.59
   Glyceraldehyde 3-phosphate + NAD+ + Phosphate <=> 3-Phospho-D-glyceroyl phosphate + H+ + NADH  (cytosol)
   Genes: WP_014232584.1 or WP_020334051.1 or WP_020334141.1

11. Glyceraldehyde-3-phosphate dehydrogenase (NAD(P)+) (phosphorylating) (GAPDi_nadp), EC 1.2.1.59
   3-Phospho-D-glyceroyl phosphate + H+ + NADPH => Glyceraldehyde 3-phosphate + NADP+ + Phosphate  (cytosol)
   Genes: WP_020334051.1

12. Fructose-bisphosphate aldolase (FBA), EC 4.1.2.13
   D-Fructose 1,6-bisphosphate <=> Dihydroxyacetone phosphate + Glyceraldehyde 3-phosphate  (cytosol)
   Genes: WP_014233018.1

13. Triose-phosphate isomerase (TPI), EC 5.3.1.1
   Dihydroxyacetone phosphate <=> Glyceraldehyde 3-phosphate  (cytosol)
   Genes: WP_020335791.1

14. Fructose-bisphosphatase (FBP), EC 3.1.3.11
   D-Fructose 1,6-bisphosphate + H2O => D-Fructose 6-phosphate + Phosphate  (cytosol)
   Genes: WP_020335825.1 or WP_024372772.1

15. Phosphofructokinase (PFK), EC 2.7.1.11
   ATP + D-Fructose 6-phosphate => ADP + D-Fructose 1,6-bisphosphate + H+  (cytosol)
   Genes: WP_014233238.1

16. Glucose-6-phosphate isomerase (PGI), EC 5.3.1.9
   D-Glucose 6-phosphate <=> D-Fructose 6-phosphate  (cytosol)
   Genes: WP_020334604.1

17. Glucose-6-phosphate phosphatase (G6PP), EC 3.1.3.9
   D-Glucose 6-phosphate + H2O => D-Glucose + Phosphate  (cytosol)
   Genes: WP_020335081.1

18. Hexokinase (D-glucose:ATP) (HEX1), EC 2.7.1.2
   ATP + D-Glucose => ADP + D-Glucose 6-phosphate + H+  (cytosol)
   Genes: WP_014232474.1 or WP_020333369.1 or WP_020335259.1

19. 1,4-alpha-glucan branching enzyme (glycogen -> bglycogen) (GLBRAN2), EC 2.4.1.18
   Glycogen => Branching glycogen  (cytosol)
   Genes: WP_020333473.1

20. Glycogen phosphorylase (GLCP2), EC 2.4.1.1
   Branching glycogen + Phosphate => D-Glucose 1-phosphate  (cytosol)
   Genes: WP_020333475.1

21. Glucose-1-phosphate adenylyltransferase (GLGC), EC 2.7.7.27
   ATP + D-Glucose 1-phosphate + H+ => ADPglucose + Diphosphate  (cytosol)
   Genes: WP_014231328.1 or WP_020334926.1

22. Glycogen synthase (ADPGlc) (GLCS1), EC 2.4.1.21
   ADPglucose => ADP + Glycogen + H+  (cytosol)
   Genes: WP_020332873.1 or WP_020335723.1

23. Glycogen phosphorylase (GLCP)
   Glycogen + Phosphate => D-Glucose 1-phosphate  (cytosol)
   Genes: WP_020333473.1 or WP_020333475.1

24. Glycogen debranching enzyme (bglycogen -> glycogen) (GLDBRAN2), EC 2.4.1.18
   Branching glycogen => Glycogen  (cytosol)
   Genes: WP_020333485.1

Genes: WP_014234726.1, WP_020335219.1, WP_014232985.1, WP_014233018.1, WP_020335825.1, WP_024372772.1, WP_020335081.1, WP_014232584.1, WP_020334051.1, WP_020334141.1, WP_020336079.1, WP_020333473.1, WP_020333475.1, WP_020332873.1, WP_020335723.1, WP_020333485.1, WP_014231328.1, WP_020334926.1, WP_014232474.1, WP_020333369.1, WP_020335259.1, WP_014233519.1, WP_014232944.1, WP_014232946.1, WP_014234327.1, WP_020334966.1, WP_020334975.1, WP_020334977.1, WP_020333942.1, WP_014233238.1, WP_020334604.1, WP_014233019.1, WP_014233217.1, WP_020334227.1, WP_020334436.1, WP_020334978.1, WP_014230734.1, WP_014232490.1, WP_020335623.1, WP_020335791.1